XMP biosynthesis via de novo pathway in Christensenella hongkongensis

Class: Purine metabolism. Proteins placed by automatic annotation (unreviewed entries).

Sub-pathway: XMP from IMP
Step 1 of 1: IMP dehydrogenase (EC 1.1.1.205). Genes: guaB (CHK_1160, A0A0M2NLR6)
  IMP + NAD(+) + H2O = XMP + NADH + H(+) [RHEA:11708]
